Organism: Catharanthus roseus
Source: CroseusCyc enzyme list, placed on PMN pathways by enzyme name (computationally predicted pathway/genome database)

Reactions in order:
1. UDP-β-L-rhamnose + pelargonidin-3-O-β-D-glucoside => pelargonidin-3-O-rutinoside + UDP + H+ (EC 2.4.1.-)
   no enzyme is linked to this step in the database
2. UDP-α-D-glucose + pelargonidin-3-O-rutinoside => pelargonidin-3-O-rutinoside-5-O-β-D-glucoside + UDP + H+ (EC 2.4.1.116)
   no enzyme is linked to this step in the database
3. pelargonidin-3-O-β-D-glucoside + UDP-α-D-glucose => pelargonidin-3,5-di-O-β-D-glucoside + UDP (EC 2.4.1)
   no enzyme is linked to this step in the database
4. pelargonidin-3-O-β-D-glucoside + malonyl-CoA => pelargonidin-3-O-(6-O-malonyl-β-D-glucoside) + coenzyme A (EC 2.3.1.171)
   enzyme: pelargonidin 3-O-glucoside 6\"-O-malonyltransferase, encoded by CRO_108280
5. pelargonidin-3-O-β-D-glucoside + (E)-caffeoyl-CoA => pelargonidin 3-O-β-D-caffeoylglucoside + pelargonidin 3-O-β-D-caffeoylglucoside + coenzyme A (EC 2.3.1)
   enzyme: pelargonidin 3-O-glucoside 6''-O-caffeoyltransferase, encoded by CRO_132132, CRO_125681
6. (E)-4-coumaroyl-CoA + pelargonidin-3-O-β-D-glucoside => pelargonidin 3-O-β-D-p-coumaroylglucoside + coenzyme A (EC 2.3.1.-)
   enzyme: pelargonidin 3-O-glucoside 6''-O-p-coumaroyltransferase, encoded by CRO_132132, CRO_125681
   enzyme: anthocyanidin 3-O-glucoside 6''-O-acyltransferase, encoded by CRO_129045, CRO_139082

Genes (5): CRO_108280, CRO_132132, CRO_125681, CRO_129045, CRO_139082

The pathway described above is: pelargonidin conjugates biosynthesis

Identifier: PWY-5139
Pathway class: Anthocyanin Biosynthesis
Part of: superpathway of anthocyanin biosynthesis (from pelargonidin 3-O-glucoside)
Linked pathways: pelargonidin-3,5-di-O-β-D-glucoside -> salvianin biosynthesis
Expected taxonomic range: Magnoliopsida
Expected taxonomic range: Magnoliopsida
References: PMID 10066805, 10845463, 12481098, 11905966, 751641, 680134

Summary (from the reference record of this pathway):
General background: Anthocyanins are produced in two distinguished sets of reactions, the first one (early-stage) leading to the first stable anthocyanidin, i.e. anthocyanidin-3-O-glucosides (anthocyanin biosynthesis) and the second one (late-stage) comprising further modification of those compounds such as glycosylation, acylation and methylation (this pathway). These late-stage reactions are concerned with fine adjustment for a variety of floral color which is diverse and less understood than the steps involved in the early-stage reactions [PMID 10066805] [PMID 10845463]. The decoration of pelargonidin (this pathway) is typical for a variety of plants such as Perilla frutescens, Verbena hybrida, Silene dioica [PMID 10066805] and Dahlia variabilis [PMID 12481098]. Many of the above mentioned plants are characterized by anthocyanins that are intermediately 5-O-glucosylated. About the pathway: All the modifications of the anthocyanidin-3-O-glucosides contribute to the stability of the anthocyanins and/or the refinement of the colors which appear in flowers and fruits. The 5-O-glucosylation of anthocyanidin-3-O-glucosides, catalyzed by the anthocyanin 5-O-glucosyltransferase (5-GT) does not significantly change the color of anthocyanins but is important for further modification of anthocyanin molecules [PMID 11905966] [PMID 10066805]. It has been discussed that these modifications increase the stability and color variation towards purple hues by inter- and intramolecular stacking of the anthocyanins with polyphenols. A significant contribution to intensification of color and color shift towards blue is accomplished by aromatic acylation with hydroxycinnamic acids of the anthocyanin molecules due to a bathochromic shift. The enzyme catalyzing this step, anthocyanin 3-O-glucoside-6"-O-acyltransferase has been characterized in Perilla frutescens [PMID 10845463]. The exact metabolic succession of aromatic acylation (C-ring 3-position, A-ring 5-position) of the anthocyanin glucosides (mono-, diglucoside) is not known and may depend on the species involved (compare salvianin biosynthesis and gentiodelphin biosynthesis). The other type of acylation that commonly contributes to furnish anthocyanins and many other secondary metabolites, i.e. aliphatic acylation, such as malonylation is thought to enhance pigment solubility in water, protect the anthocyanins from enzymatic degradation and facilitates the uptake of anthocyanins into vacuoles. The malonylation of anthocyanins, for instance catalyzed by the anthocyanidin 3-O-glucoside-6"-O-malonyltransferase [PMID 12481098] generally occurs under strict regiocontrol during the late stage of their biosynthesis. Other modifications of the anthocyanins involve further glycosylations catalyzed by anthocyanidin 3-O-glucoside-6"-O-rhamnosyltransferase and anthocyanidin 3-O-rutinoside-5-O-glucosyltransferase [PMID 751641]. Rhamnosylation appears to be a frequent step altering the structure of compounds and the nucleoside has been shown to be produced in plants, e.g. in red campion [PMID 680134].
